One subsystem of EMBL GEMs Staphylococcus massiliensis CCUG 55927, a genome-scale metabolic model of Staphylococcus massiliensis CCUG 55927: 3 reactions and 4 genes.
The model file names no subsystems; reactions are grouped by the subsystem or pathway that their identifiers have in BiGG, VMH, KEGG or MetaCyc, so a group may be only a fragment of its pathway.

1. 6-phospho-beta-galactosidase
   H2O + Lactose-6-phosphate => D-Glucose + D-Galactose 6-phosphate  (cytosol)
   Genes: WP_009383692.1

2. Galactose-6-phosphate isomerase
   D-Galactose 6-phosphate <=> D-Tagatose 6-phosphate  (cytosol)
   Genes: WP_009384918.1 and WP_009384919.1

3. Galactose 1 phosphate uridylyltransferase, EC 2.7.7.64
   Alpha-D-Galactose 1-phosphate + H+ + UTP <=> Diphosphate + UDPgalactose  (cytosol)
   Genes: WP_009382834.1

Subsystem: Galactose metabolism